L-serine biosynthesis in Oreochromis niloticus

Class: Amino-acid biosynthesis. Proteins placed by automatic annotation (unreviewed entries).

Sub-pathway: L-serine from 3-phospho-D-glycerate
Step 1 of 3: phosphoglycerate dehydrogenase (EC 1.1.1.95). Genes: phgdh (I3JQ92)
  (2R)-3-phosphoglycerate + NAD(+) = 3-phosphooxypyruvate + NADH + H(+) [RHEA:12641]
Step 2 of 3: phosphoserine transaminase (EC 2.6.1.52). Genes: psat1 (I3KJY9)
  O-phospho-L-serine + 2-oxoglutarate = 3-phosphooxypyruvate + L-glutamate [RHEA:14329]
  4-(phosphooxy)-L-threonine + 2-oxoglutarate = (R)-3-hydroxy-2-oxo-4-phosphooxybutanoate + L-glutamate [RHEA:16573]
Step 3 of 3: phosphoserine phosphatase (EC 3.1.3.3). Genes: psph (I3JMY1)
  O-phospho-D-serine + H2O = D-serine + phosphate [RHEA:24873]
  O-phospho-L-serine + H2O = L-serine + phosphate [RHEA:21208]
